1-deoxy-D-xylulose 5-phosphate biosynthesis in Alteromonas profundi

Class: Metabolic intermediate biosynthesis. Proteins placed by automatic annotation (unreviewed entries).

Sub-pathway: 1-deoxy-D-xylulose 5-phosphate from D-glyceraldehyde 3-phosphate and pyruvate
Step 1 of 1: 1-deoxy-D-xylulose-5-phosphate synthase (EC 2.2.1.7). Genes: dxs (GTH32_13250, A0A7X5LMK9)
  D-glyceraldehyde 3-phosphate + pyruvate + H(+) = 1-deoxy-D-xylulose 5-phosphate + CO2 [RHEA:12605]
